EMBL GEMs Nonlabens ulvanivorans PLR: Sterol Biosynthesis
Organism: Nonlabens ulvanivorans PLR
3 reactions and 1 gene.
The model file names no subsystems; reactions are grouped by the subsystem or pathway that their identifiers have in BiGG, VMH, KEGG or MetaCyc, so a group may be only a fragment of its pathway.

1. Mevalonate kinase  atp, EC 2.7.1.36
   ATP + R Mevalonate -> ADP + H+ + R 5 Phosphomevalonate  (cytosol)

2. Phosphomevalonate kinase, EC 2.7.4.2
   ATP + R 5 Phosphomevalonate -> ADP + R 5 Diphosphomevalonate  (cytosol)

3. Diphosphomevalonate decarboxylase, EC 4.1.1.33
   ATP + R 5 Diphosphomevalonate -> ADP + CO2 + Isopentenyl diphosphate + Phosphate  (cytosol)
   Genes: WP_036582420.1